Gut microbiome atlas model msp_0942: Exchange and demand reactions
Organism: Coriobacteriia bacterium CIM:MAG 1296 1 (metagenomic species pangenome msp_0942)
121 reactions.

Boundary reactions, boundary, both ways: Cl-; Cu2+; Mg; Ca2+; H2O; H2; Fe2+; fe3; L-Alanine; L-Arginine; L-Asparagine; L-Aspartate; L-Cysteine; L-Glutamate; L-Glutamine; L-Histidine; L-Isoleucine; L-Leucine; L-Lysine; L-Methionine; L-Phenylalanine; L-Threonine; L-Tryptophan; L-Tyrosine; L-Valine; Glycine; L-Proline; Mn2+; Co2+; Folate; H+; Zn2+; L-Serine.

Boundary reactions, boundary, closed by default: Sulfate; Nitrite; O2; H2S; BIOT; Cytidine; Cytosine; D-Alanine; Deoxyguanosine; Deoxyinosine; Deoxyuridine; D-Serine; GLUM; Glycerol; GSH; Guanine; Homocysteine; L-Inositol; Ornithine; PPi; XAN; 5'-Deoxyadenosine; Citrate; Cys-Gly; Glycolaldehyde; Methanol; N-Acetyl-D-glucosamine; PM; Putrescine; Spermidine; Taurine; Thiamin; Adenine; Nicotinamide; D-Glutamate; N-Acetyl-D-mannosamine; Siroheme; Menaquinone 7; 2-Demethylmenaquinone 8; Menaquinone 8; Ubiquinone-8; ABEE; Neu5Ac; Nicotinamide ribonucleotide; 1,2-Diacyl-sn-glycerol dioctadecanoyl; L-Fucose; Amylose; H2O2; Sulfite.

Boundary reactions, boundary, leaves the system: NH3; Biomass; Butyrate; D-Lactate; Formate; L-Lactate; Propionate; CO2; Acetate; Succinate; (S,S)-2,3-Butanediol; Acetaldehyde; Choline; Acetoacetate; Formaldehyde; Fumarate; indol; Isovaleric acid.

Boundary reactions, boundary, enters the system: Phosphate; D-Glucose; Adenosine; AMP; Deoxyadenosine; D-Ribose; Heme; HYXN; Inosine; LACT; Maltose; Niacin; Pyridoxal; Riboflavin; Uracil; Uridine; Nitrate; PAN; D-Fructose; L-Rhamnose; beta D-Galactose.